MapMan bin: RNA processing > organelle machinery > RNA modification > rRNA methylation > rRNA methyltransferase (CMAL)
Species: Panicum hallii
Database: MapMan bin assignment (PLAZA 5.0)
Identifier: 16.11.3.2.1
Parent bin: RNA processing > organelle machinery > RNA modification > rRNA methylation

Genes assigned to this bin (1):
- Pahal.1G029900
